LPS lipid A biosynthesis in Paenibacillus popilliae ATCC 14706

Class: Bacterial outer membrane biogenesis. Proteins placed by automatic annotation (unreviewed entries).

Member: UDP-N-acetylglucosamine diphosphorylase (EC 2.7.7.23); glucosamine-1-phosphate N-acetyltransferase (EC 2.3.1.157). Genes: glmU (PPOP_1804, M9LA50)
  N-acetyl-alpha-D-glucosamine 1-phosphate + UTP + H(+) = UDP-N-acetyl-alpha-D-glucosamine + diphosphate [RHEA:13509]
  alpha-D-glucosamine 1-phosphate + acetyl-CoA = N-acetyl-alpha-D-glucosamine 1-phosphate + CoA + H(+) [RHEA:13725]
